Lipoic acid metabolism - Enoplosus armatus (old wife)
KEGG pathway earm00785
Organism: Enoplosus armatus (old wife) (Eukaryotes > Animals > Fishes > other Teleostei)
Projected from a reference pathway through KEGG orthologs, so not all of it need apply to this organism.
Only part of this genome's gene assignments is listed here.
Class: Metabolism > Metabolism of cofactors and vitamins

## Lipoic acid biosynthesis, animals and bacteria, octanoyl-ACP => dihydrolipoyl-H => dihydrolipoyl-E2 (module M00883, complete in this genome)
1. Octanoyl-[acp] => [Glycine cleavage system H]-N6-octanoyl-L-lysine. Octanoyl-[acp] + Glycine cleavage system H <=> [Glycine cleavage system H]-N6-octanoyl-L-lysine + Acyl-carrier protein (R12428, EC 2.3.1.181). Catalysed by lipoyl(octanoyl) transferase 2: lipt2 (139285039).
2. [Glycine cleavage system H]-N6-octanoyl-L-lysine => Dihydrolipoylprotein. [Glycine cleavage system H]-N6-octanoyl-L-lysine + [Fe-S] cluster scaffold protein carrying a [4Fe-4S]2+ cluster + 2 S-Adenosyl-L-methionine + 2 Reduced [2Fe-2S] ferredoxin + 8 H+ <=> Dihydrolipoylprotein + [Fe-S] cluster scaffold protein + 2 Hydrogen sulfide + 4 Fe2+ + 2 L-Methionine + 2 5'-Deoxyadenosine + 2 Oxidized [2Fe-2S] ferredoxin (R12424, EC 2.8.1.8). Catalysed by lipoyl synthase: lias (139297614).
3. Dihydrolipoylprotein => Enzyme N6-(dihydrolipoyl)lysine. Dihydrolipoylprotein + Lipoyl-carrier protein E2 <=> Glycine cleavage system H + Enzyme N6-(dihydrolipoyl)lysine (R12432, EC 2.3.1.204). Catalysed by lipoyltransferase 1: lipt1 (139306831).

## Lipoic acid biosynthesis, plants and bacteria, octanoyl-ACP => dihydrolipoyl-E2/H (module M00881, partly present)
1. Octanoyl-[acp] => [Lipoyl-carrier protein E2]-N6-octanoyl-L-lysine. Octanoyl-[acp] + Lipoyl-carrier protein E2 <=> [Lipoyl-carrier protein E2]-N6-octanoyl-L-lysine + Acyl-carrier protein (R12427, EC 2.3.1.181). Catalysed by lipoyltransferase 1: lipt1.
2. [Lipoyl-carrier protein E2]-N6-octanoyl-L-lysine => Enzyme N6-(dihydrolipoyl)lysine. [Lipoyl-carrier protein E2]-N6-octanoyl-L-lysine + [Fe-S] cluster scaffold protein carrying a [4Fe-4S]2+ cluster + 2 S-Adenosyl-L-methionine + 2 Reduced [2Fe-2S] ferredoxin + 8 H+ <=> Enzyme N6-(dihydrolipoyl)lysine + [Fe-S] cluster scaffold protein + 2 Hydrogen sulfide + 4 Fe2+ + 2 L-Methionine + 2 5'-Deoxyadenosine + 2 Oxidized [2Fe-2S] ferredoxin (R12423, EC 2.8.1.8). Catalysed by lipoyl synthase: lias.
3. From the substrate of step 1: Octanoyl-[acp] => [Glycine cleavage system H]-N6-octanoyl-L-lysine. Reaction R12428 (lipt2), as in step 1 of module M00883.
4. [Glycine cleavage system H]-N6-octanoyl-L-lysine => Dihydrolipoylprotein. Reaction R12424 (lias), as in step 2 of module M00883.

## Glycine cleavage system (module M00621, partly present)
1. Glycine + Lipoylprotein => [Protein]-S8-aminomethyldihydrolipoyllysine + CO2. Reaction R03425.
2. [Protein]-S8-aminomethyldihydrolipoyllysine + Tetrahydrofolate <=> Dihydrolipoylprotein + 5,10-Methylenetetrahydrofolate + Ammonia (R04125, EC 2.1.2.10). Catalysed by glycine cleavage system T protein (aminomethyltransferase): amt (139289256).
3. Dihydrolipoylprotein <=> Lipoylprotein. Dihydrolipoylprotein + NAD+ <=> Lipoylprotein + NADH + H+ (R03815, EC 1.8.1.4). Catalysed by dihydrolipoyl dehydrogenase: dldh (139286614).
4. From the substrate of step 2: Glycine + Tetrahydrofolate => Ammonia + 5,10-Methylenetetrahydrofolate. Glycine + Tetrahydrofolate + NAD+ <=> 5,10-Methylenetetrahydrofolate + Ammonia + CO2 + NADH + H+ (R01221, EC 1.4.1.27). Catalysed by dihydrolipoyl dehydrogenase: dldh; glycine cleavage system T protein (aminomethyltransferase): amt; glycine cleavage system H protein: 139286715, gcshb (139286776).

## Further reactions
  Pyruvate + Thiamin diphosphate => 2-(alpha-Hydroxyethyl)thiamine diphosphate. Pyruvate + Thiamin diphosphate <=> 2-(alpha-Hydroxyethyl)thiamine diphosphate + CO2 (R00014, EC 1.2.4.1). Catalysed by pyruvate dehydrogenase E1 component subunit beta: pdhb (139282935).
  2-(alpha-Hydroxyethyl)thiamine diphosphate + Enzyme N6-(lipoyl)lysine <=> [Dihydrolipoyllysine-residue acetyltransferase] S-acetyldihydrolipoyllysine + Thiamin diphosphate (R03270, EC 1.2.4.1). Catalysed by pyruvate dehydrogenase E1 component subunit beta: pdhb.
  [Dihydrolipoyllysine-residue acetyltransferase] S-acetyldihydrolipoyllysine => Acetyl-CoA + Enzyme N6-(dihydrolipoyl)lysine. Acetyl-CoA + Enzyme N6-(dihydrolipoyl)lysine <=> CoA + [Dihydrolipoyllysine-residue acetyltransferase] S-acetyldihydrolipoyllysine (R02569, EC 2.3.1.12). Catalysed by pyruvate dehydrogenase E2 component (dihydrolipoyllysine-residue acetyltransferase): dlat (139295141).
  Enzyme N6-(dihydrolipoyl)lysine <=> Enzyme N6-(lipoyl)lysine. Enzyme N6-(dihydrolipoyl)lysine + NAD+ <=> Enzyme N6-(lipoyl)lysine + NADH + H+ (R07618, EC 1.8.1.4). Catalysed by dihydrolipoyl dehydrogenase: dldh.
  Links Enzyme N6-(dihydrolipoyl)lysine + 2-Methylpropanoyl-CoA and [Dihydrolipoyllysine-residue (2-methylpropanoyl)transferase] S-(2-methylpropanoyl)dihydrolipoyllysine. 2-Methylpropanoyl-CoA + Enzyme N6-(dihydrolipoyl)lysine <=> CoA + [Dihydrolipoyllysine-residue (2-methylpropanoyl)transferase] S-(2-methylpropanoyl)dihydrolipoyllysine (R02662, EC 2.3.1.168). Catalysed by 2-oxoisovalerate dehydrogenase E2 component (dihydrolipoyl transacylase): dbt (139287619).
  Links Enzyme N6-(dihydrolipoyl)lysine + (S)-2-Methylbutanoyl-CoA and [Dihydrolipoyllysine-residue (2-methylpropanoyl)transferase] S-(2-methylbutanoyl)dihydrolipoyllysine. (S)-2-Methylbutanoyl-CoA + Enzyme N6-(dihydrolipoyl)lysine <=> CoA + [Dihydrolipoyllysine-residue (2-methylpropanoyl)transferase] S-(2-methylbutanoyl)dihydrolipoyllysine (R03174, EC 2.3.1.168). Catalysed by 2-oxoisovalerate dehydrogenase E2 component (dihydrolipoyl transacylase): dbt.
  Links Enzyme N6-(dihydrolipoyl)lysine + 3-Methylbutanoyl-CoA and [Dihydrolipoyllysine-residue (2-methylpropanoyl)transferase] S-(3-methylbutanoyl)dihydrolipoyllysine. 3-Methylbutanoyl-CoA + Enzyme N6-(dihydrolipoyl)lysine <=> CoA + [Dihydrolipoyllysine-residue (2-methylpropanoyl)transferase] S-(3-methylbutanoyl)dihydrolipoyllysine (R04097, EC 2.3.1.168). Catalysed by 2-oxoisovalerate dehydrogenase E2 component (dihydrolipoyl transacylase): dbt.
  2-Oxoglutarate + Thiamin diphosphate => 3-Carboxy-1-hydroxypropyl-ThPP. 2-Oxoglutarate + Thiamin diphosphate <=> 3-Carboxy-1-hydroxypropyl-ThPP + CO2 (R00621, EC 1.2.4.2). Catalysed by 2-oxoglutarate dehydrogenase E1 component: ogdha (139283660), ogdhl (139294584), ogdhb (139300942).
  3-Carboxy-1-hydroxypropyl-ThPP + Enzyme N6-(lipoyl)lysine <=> [Dihydrolipoyllysine-residue succinyltransferase] S-succinyldihydrolipoyllysine + Thiamin diphosphate (R03316, EC 1.2.4.2). Catalysed by 2-oxoglutarate dehydrogenase E1 component: ogdha, ogdhl, ogdhb.
  Links Thiamin diphosphate + 3-Methyl-2-oxobutanoic acid and 2-Methyl-1-hydroxypropyl-ThPP. 3-Methyl-2-oxobutanoic acid + Thiamin diphosphate <=> 2-Methyl-1-hydroxypropyl-ThPP + CO2 (R07599, EC 1.2.4.4). Catalysed by 2-oxoisovalerate dehydrogenase E1 component subunit alpha: bckdha (139285312); 2-oxoisovalerate dehydrogenase E1 component subunit beta: bckdhb (139289968).
  Links 2-Methyl-1-hydroxypropyl-ThPP + Enzyme N6-(lipoyl)lysine and Thiamin diphosphate + [Dihydrolipoyllysine-residue (2-methylpropanoyl)transferase] S-(2-methylpropanoyl)dihydrolipoyllysine. 2-Methyl-1-hydroxypropyl-ThPP + Enzyme N6-(lipoyl)lysine <=> [Dihydrolipoyllysine-residue (2-methylpropanoyl)transferase] S-(2-methylpropanoyl)dihydrolipoyllysine + Thiamin diphosphate (R07600, EC 1.2.4.4). Catalysed by 2-oxoisovalerate dehydrogenase E1 component subunit alpha: bckdha; 2-oxoisovalerate dehydrogenase E1 component subunit beta: bckdhb.
  Links Thiamin diphosphate + 4-Methyl-2-oxopentanoate and 3-Methyl-1-hydroxybutyl-ThPP. 4-Methyl-2-oxopentanoate + Thiamin diphosphate <=> 3-Methyl-1-hydroxybutyl-ThPP + CO2 (R07601, EC 1.2.4.4). Catalysed by 2-oxoisovalerate dehydrogenase E1 component subunit alpha: bckdha; 2-oxoisovalerate dehydrogenase E1 component subunit beta: bckdhb.
  Links 3-Methyl-1-hydroxybutyl-ThPP + Enzyme N6-(lipoyl)lysine and Thiamin diphosphate + [Dihydrolipoyllysine-residue (2-methylpropanoyl)transferase] S-(3-methylbutanoyl)dihydrolipoyllysine. 3-Methyl-1-hydroxybutyl-ThPP + Enzyme N6-(lipoyl)lysine <=> [Dihydrolipoyllysine-residue (2-methylpropanoyl)transferase] S-(3-methylbutanoyl)dihydrolipoyllysine + Thiamin diphosphate (R07602, EC 1.2.4.4). Catalysed by 2-oxoisovalerate dehydrogenase E1 component subunit alpha: bckdha; 2-oxoisovalerate dehydrogenase E1 component subunit beta: bckdhb.
  Links Thiamin diphosphate + (S)-3-Methyl-2-oxopentanoic acid and 2-Methyl-1-hydroxybutyl-ThPP. (S)-3-Methyl-2-oxopentanoic acid + Thiamin diphosphate <=> 2-Methyl-1-hydroxybutyl-ThPP + CO2 (R07603, EC 1.2.4.4). Catalysed by 2-oxoisovalerate dehydrogenase E1 component subunit alpha: bckdha; 2-oxoisovalerate dehydrogenase E1 component subunit beta: bckdhb.
  Links 2-Methyl-1-hydroxybutyl-ThPP + Enzyme N6-(lipoyl)lysine and Thiamin diphosphate + [Dihydrolipoyllysine-residue (2-methylpropanoyl)transferase] S-(2-methylbutanoyl)dihydrolipoyllysine. 2-Methyl-1-hydroxybutyl-ThPP + Enzyme N6-(lipoyl)lysine <=> [Dihydrolipoyllysine-residue (2-methylpropanoyl)transferase] S-(2-methylbutanoyl)dihydrolipoyllysine + Thiamin diphosphate (R07604, EC 1.2.4.4). Catalysed by 2-oxoisovalerate dehydrogenase E1 component subunit alpha: bckdha; 2-oxoisovalerate dehydrogenase E1 component subunit beta: bckdhb.
  Thiamin diphosphate + 2-Oxoadipate => 4-Carboxy-1-hydroxybutyryl-ThPP. 2-Oxoadipate + Thiamin diphosphate <=> 4-Carboxy-1-hydroxybutyryl-ThPP + CO2 (R13166, EC 1.2.4.-). Catalysed by 2-oxoadipate dehydrogenase E1 component: dhtkd1 (139286429).
  4-Carboxy-1-hydroxybutyryl-ThPP + Enzyme N6-(lipoyl)lysine <=> [Dihydrolipoyllysine-residue succinyltransferase] S-glutaryldihydrolipoyllysine + Thiamin diphosphate (R13167, EC 1.2.4.-). Catalysed by 2-oxoadipate dehydrogenase E1 component: dhtkd1.
  [Dihydrolipoyllysine-residue succinyltransferase] S-glutaryldihydrolipoyllysine => Enzyme N6-(dihydrolipoyl)lysine + Glutaryl-CoA. Glutaryl-CoA + Enzyme N6-(dihydrolipoyl)lysine <=> CoA + [Dihydrolipoyllysine-residue succinyltransferase] S-glutaryldihydrolipoyllysine (R02571, EC 2.3.1.61). Catalysed by 2-oxoglutarate dehydrogenase E2 component (dihydrolipoamide succinyltransferase): dlst (139297650), 139302066.
  [Dihydrolipoyllysine-residue succinyltransferase] S-succinyldihydrolipoyllysine => Succinyl-CoA + Enzyme N6-(dihydrolipoyl)lysine. Succinyl-CoA + Enzyme N6-(dihydrolipoyl)lysine <=> CoA + [Dihydrolipoyllysine-residue succinyltransferase] S-succinyldihydrolipoyllysine (R02570, EC 2.3.1.61). Catalysed by 2-oxoglutarate dehydrogenase E2 component (dihydrolipoamide succinyltransferase): dlst, 139302066.
  Lipoyl-AMP => Enzyme N6-(lipoyl)lysine. Lipoyl-AMP + Lipoyl-carrier protein E2 <=> Enzyme N6-(lipoyl)lysine + AMP (R12450). Catalysed by lipoyltransferase 1: lipt1.

## Modules complete in this genome
  Lipoic acid biosynthesis, eukaryotes, octanoyl-ACP => dihydrolipoyl-H (M00882)
  Lipoic acid biosynthesis, animals and bacteria, octanoyl-ACP => dihydrolipoyl-H => dihydrolipoyl-E2 (M00883)
